Organism: Pseudomonas corrugata. Proteins placed by automatic annotation (unreviewed entries).

Sub-pathway: phosphatidylglycerol from CDP-diacylglycerol
Step 2 of 2: phosphatidylglycerophosphatase (EC 3.1.3.27). Genes: ALQ77_100260 (A0A3M3EWI4)
  a 1,2-diacyl-sn-glycero-3-phospho-(1'-sn-glycero-3'-phosphate) + H2O = a 1,2-diacyl-sn-glycero-3-phospho-(1'-sn-glycerol) + phosphate [RHEA:33751]

Pathway: phosphatidylglycerol biosynthesis (phospholipid metabolism) in Pseudomonas corrugata.
